ABC transporters - Serratia ficaria
KEGG pathway sfj02010
Organism: Serratia ficaria (Prokaryotes > Bacteria > Enterobacteria > Serratia)
Projected from a reference pathway through KEGG orthologs, so not all of it need apply to this organism.
Class: Environmental Information Processing > Membrane transport

The ATP-binding cassette (ABC) transporters form one of the largest known protein families, and are widespread in bacteria, archaea, and eukaryotes. They couple ATP hydrolysis to active transport of a wide variety of substrates such as ions, sugars, lipids, sterols, peptides, proteins, and drugs. The structure of a prokaryotic ABC transporter usually consists of three components; typically two integral membrane proteins each having six transmembrane segments, two peripheral proteins that bind and hydrolyze ATP, and a periplasmic (or lipoprotein) substrate-binding protein. Many of the genes for the three components form operons as in fact observed in many bacterial and archaeal genomes. On the other hand, in a typical eukaryotic ABC transporter, the membrane spanning protein and the ATP-binding protein are fused, forming a multi-domain protein with the membrane-spanning domain (MSD) and the nucleotide-binding domain (NBD).

[Interactions and regulation (reference wiring, genes placed by orthology)]
- Sulfate/Thiosulfate is linked to the complex of cysA_3 + cysW_3 + cysW_4 + cysP (relation type not given).
- Orthophosphate is linked to the complex of pstB/pstB3 + pstA_2/pstA_1 + pstC_2/pstC_1 + pstS/sphX (relation type not given).
- Nitrate/Nitrite/Cyanate is linked to the complex of cmpD_1 + cmpB + nrtA (relation type not given).
- L-Lysine/L-Arginine/L-Ornithine is linked to the complex of argT + hisQ + hisM + hisP (relation type not given).
- L-Glutamine is linked to the complex of glnQ_2 + glnP + glnH_2 (relation type not given).
- Orthophosphoric monoester is linked to the complex of phnC + phnE_1/phnE_2 + phnD (relation type not given).
- L-Histidine is linked to the complex of hisP + hisQ + hisM (relation type not given).
- Lipopolysaccharide is linked to the complex of tagH + kpsM (relation type not given).
- Taurine is linked to the complex of cmpD_2 + ssuC_4 + tauA (relation type not given).
- Alkanesulfonate is linked to the complex of ssuB_1/ssuB_2 + ssuC_1/ssuC_2 + ssuA_1 group (ssuA_1, ssuA_2, ssuA_3, ssuA_4, SAMEA4384070_2026 [ssuA]) (relation type not given).
- 4-Amino-5-hydroxymethyl-2-methylpyrimidine/N-Formyl-4-amino-5-aminomethyl-2-methylpyrimidine is linked to the complex of ssuB_3 + ssuC_3 + SAMEA4384070_3187 [thiY] (relation type not given).
- L-Arginine is linked to the complex of artP + artQ_2 + artM_4 + artI + artJ (relation type not given).
- L-Glutamate/L-Aspartate is linked to the complex of artM_3 + yecS_3 + gltK_1 + gltI (relation type not given).
- Spermidine/Putrescine is linked to the complex of potA_2 + potB + ydcV_2 + potD (relation type not given).
- Thiamine is linked to the complex of thiQ + cysW_1 + thiB (relation type not given).
- Fe3+ is linked to the complex of potA_3/potA_5 + cysW_2/cysW_5 + SAMEA4384070_3175 [afuA]/SAMEA4384070_4064 [afuA] (relation type not given).
- Molybdate is linked to the complex of fbpC + cysA_1 + modB + modA/SAMEA4384070_1437 [modA]/SAMEA4384070_3296 [modA] (relation type not given).
- L-Cystine is linked to the complex of artM_7 + yecS_5 + fliY_5 (relation type not given).
- Lipoprotein is linked to the complex of lolD_3 + lolC/lolE (relation type not given).
- Putrescine is linked to the complex of ydcV_1 + potA_1 + potF_1 + potH (relation type not given).
- Lipopolysaccharide is linked to the complex of lptB_4 + lptG + lptF (relation type not given).
- Heme is linked to the complex of ccmA + ccmB + ccmC (relation type not given).
- Maltose/Maltodextrin is linked to the complex of malK_1/malK_2/ugpC_2 + malG + malF + malE (relation type not given).
- Betaine/Choline/L-Proline is linked to the complex of proV_1/proV_3 + proW_1/proW_2 + proX_1/proX_2/SAMEA4384070_0834 [proX] (relation type not given).
- Betaine/Choline/L-Proline is linked to the complex of cysA_2/proV_2 + yehY group (yehY, yehW_1, yehW_2, yehW_3) + opuBC/opuCC (relation type not given).
- Galactose oligosaccharide/Cyclomaltodextrin/Maltodextrin is linked to malK_1/malK_2/ugpC_2 (relation type not given).
- L-Valine/L-Leucine/L-Isoleucine is linked to the complex of livF_1/livF_4/livF_5 + lptB_1/lptB_2/lptB_3 + livH_4/livH_5/SAMEA4384070_0203 [livM] + livH_1/livH_3/livH_6 + livJ_1/braC/livJ_2 (relation type not given).
- Melibiose/Raffinose/Isomaltotriose is linked to ugpC_2 (relation type not given).
- Mannitol/D-Sorbitol is linked to malK_1/malK_2/ugpC_2 (relation type not given).
- D-Methionine is linked to the complex of metN2/metN_1/metN_2 + metI_1/metI_2/metI_3 + metQ_4 group (metQ_4, nlpA, metQ_1, metQ_2, metQ_3, metQ_5) (relation type not given).
- Urea is linked to the complex of livF_2/livF_3 + cbiO + SAMEA4384070_1473 [urtC] + livH_2 + amiC_1/SAMEA4384070_1471 [urtA] (relation type not given).
- Sucrose/Maltose/alpha,alpha-Trehalose is linked to ugpC_2 (relation type not given).
- Oligopeptide is linked to the complex of gsiA_9 + gsiA_10 + oppC + oppB + mppA/oppA_1/oppA_2 (relation type not given).
- Dipeptide/Heme/5-Aminolevulinate is linked to the complex of gsiA_2 + gsiA_1 + dppC + dppB_1 + dppA_1/dppA_3/dppA_7 (relation type not given).
- alpha,alpha-Trehalose/Maltose is linked to the complex of malK_1/malK_2 + ycjP_3 + ycjO_2 + SAMEA4384070_2571 [thuE] (relation type not given).
- Glutathione is linked to the complex of gsiA_4 + gsiD_1 + gsiC + gsiB_1 (relation type not given).
- Cellobiose is linked to ugpC_2 (relation type not given).
- alpha-1,5-L-Arabinobiose/alpha-1,5-L-Arabinotriose/alpha-1,5-L-Arabinotetraose is linked to ugpC_2 (relation type not given).
- Chitobiose is linked to ugpC_2 (relation type not given).
- Phospholipid is linked to the complex of mlaF + mlaE + mlaC + mlaD + mlaB (relation type not given).
- Vitamin B12 is linked to the complex of btuD + btuC + btuF (relation type not given).
- Coelichelin/Fe-enterobactin is linked to the complex of fepB + fepD + yusV + fepG (relation type not given).
- Fe(III)hydroxamate is linked to the complex of fhuD + fhuB + fhuC_3 (relation type not given).
- D-Glucose/D-Mannose is linked to ugpC_2 (relation type not given).
- Zinc cation is linked to the complex of znuC + znuB + znuA (relation type not given).
- Fe2+/Manganese is linked to the complex of ecfA1 + mntB_2 + mntB_3 + SAMEA4384070_2189 [sitA] (relation type not given).
- L-Arabinose is linked to the complex of araG_1 + rbsC_4 + araF (relation type not given).
- Methyl beta-D-galactoside is linked to the complex of mglA_1 + mglC + mglB_1 (relation type not given).
- D-Xylose is linked to the complex of xylG + xylH + xylF (relation type not given).
- AI-2/D-Ribose/D-Xylose is linked to the complex of rbsA_5/rbsA_2/araG_2 + rbsC_9/rbsC_2/rbsC_5 + rbsB_5 group (rbsB_5, rbsB_2, mglB_3, rbsB_4) (relation type not given).
- D-Galactofuranose is linked to the complex of ytfQ + rbsA_4 + yjfF/ytfT (relation type not given).
- Erythritol is linked to the complex of rbsA_1 + rbsC_1 + rbsB_1 (relation type not given).
- sn-Glycerol 3-phosphate is linked to the complex of ugpC_1 + ycjP_1 + ugpA + SAMEA4384070_0207 [ugpB] (relation type not given).
- myo-Inositol is linked to the complex of mglA_2 + rbsC_3 + mglB_2/rbsB_3 (relation type not given).

[Genes]
- cysP (SAMEA4384070_3587): Thiosulfate-binding protein precursor [K02048]
- sbp_2 (SAMEA4384070_4740): Sulfate starvation-induced protein 2 [K23163]
- cysW_4 (SAMEA4384070_3586): Sulfate transport system permease protein CysW [K02046]
- cysW_3 (SAMEA4384070_3585): Sulfate transport system permease protein CysW [K02047]
- cysA_3 (SAMEA4384070_3584): Sulfate/thiosulfate import ATP-binding protein CysA [K02045; EC 7.3.2.3]
- nrtA (SAMEA4384070_2926): Nitrate transport protein NrtA precursor [K15576]
- cmpB (SAMEA4384070_2925): Bicarbonate transport system permease protein CmpB [K15577]
- cmpD_1 (SAMEA4384070_2924): Bicarbonate transport ATP-binding protein CmpD [K15578; EC 7.3.2.4]
- tauA (SAMEA4384070_4529): Sulfate starvation-induced protein 1 [K15551]
- ssuC_4 (SAMEA4384070_4527): Putative aliphatic sulfonates transport permease protein ssuC [K15552]
- cmpD_2 (SAMEA4384070_4528): Bicarbonate transport ATP-binding protein CmpD [K10831; EC 7.6.2.7]
- ssuA_1 (SAMEA4384070_1777): Putative aliphatic sulfonates-binding protein precursor [K15553]
- ssuA_2 (SAMEA4384070_2027): Putative aliphatic sulfonates-binding protein precursor [K15553]
- ssuA_3 (SAMEA4384070_2033): Putative aliphatic sulfonates-binding protein precursor [K15553]
- ssuA_4 (SAMEA4384070_2545): Putative aliphatic sulfonates-binding protein precursor [K15553]
- SAMEA4384070_2026: ABC-type taurine transport system, periplasmic component [K15553]
- ssuC_1 (SAMEA4384070_1775): Putative aliphatic sulfonates transport permease protein ssuC [K15554]
- ssuC_2 (SAMEA4384070_2025): Putative aliphatic sulfonates transport permease protein ssuC [K15554]
- ssuB_1 (SAMEA4384070_1774): Aliphatic sulfonates import ATP-binding protein SsuB [K15555; EC 7.6.2.14]
- ssuB_2 (SAMEA4384070_2024): Aliphatic sulfonates import ATP-binding protein SsuB [K15555; EC 7.6.2.14]
- SAMEA4384070_3187: Putative thiamine biosynthesis protein HI_0357 [K15598]
- ssuC_3 (SAMEA4384070_3186): Putative aliphatic sulfonates transport permease protein ssuC [K15599]
- ssuB_3 (SAMEA4384070_3185): Aliphatic sulfonates import ATP-binding protein SsuB [K15600]
- modA (SAMEA4384070_1356): Molybdate-binding periplasmic protein precursor [K02020]
- SAMEA4384070_1437: molybdate ABC transporter periplasmic molybdate-binding protein [K02020]
- SAMEA4384070_3296: Maltose-binding periplasmic proteins/domains [K02020]
- modB (SAMEA4384070_1357): Molybdenum transport system permease protein modB [K02018]
- cysA_1 (SAMEA4384070_1358): Sulfate/thiosulfate import ATP-binding protein CysA [K02017; EC 7.3.2.5]
- fbpC (SAMEA4384070_1353): Fe(3+) ions import ATP-binding protein FbpC [K05776]
- SAMEA4384070_3175: 2-aminoethylphosphonate ABC transporter substrate-binding protein [K02012]
- SAMEA4384070_4064: 2-aminoethylphosphonate ABC transporter substrate-binding protein [K02012]
- cysW_2 (SAMEA4384070_3176): Sulfate transport system permease protein CysW [K02011]
- cysW_5 (SAMEA4384070_4063): Sulfate transport system permease protein CysW [K02011]
- potA_3 (SAMEA4384070_3177): Spermidine/putrescine import ATP-binding protein PotA [K02010; EC 7.2.2.7]
- potA_5 (SAMEA4384070_4062): Spermidine/putrescine import ATP-binding protein PotA [K02010; EC 7.2.2.7]
- thiB (SAMEA4384070_0759): Thiamine-binding periplasmic protein precursor [K02064]
- cysW_1 (SAMEA4384070_0758): Sulfate transport system permease protein CysW [K02063]
- thiQ (SAMEA4384070_0757): Thiamine import ATP-binding protein ThiQ [K02062; EC 7.6.2.15]
- potD (SAMEA4384070_2077): Spermidine/putrescine-binding periplasmic protein precursor [K11069]
- ydcV_2 (SAMEA4384070_2081): Inner membrane ABC transporter permease protein ydcV [K11070]
- potB (SAMEA4384070_2082): Spermidine/putrescine transport system permease protein PotB [K11071]
- potA_2 (SAMEA4384070_2083): Spermidine/putrescine import ATP-binding protein PotA [K11072; EC 7.6.2.11]
- potF_1 (SAMEA4384070_1697): Putrescine-binding periplasmic protein precursor [K11073]
- ydcV_1 (SAMEA4384070_1700): Inner membrane ABC transporter permease protein ydcV [K11074]
- potH (SAMEA4384070_1699): Putrescine transport system permease protein PotH [K11075]
- potA_1 (SAMEA4384070_1698): Spermidine/putrescine import ATP-binding protein PotA [K11076; EC 7.6.2.16]
- SAMEA4384070_0834: glycine betaine transporter periplasmic subunit [K02002]
- proX_1 (SAMEA4384070_3851): Glycine betaine-binding periplasmic protein precursor [K02002]
- proX_2 (SAMEA4384070_3852): Glycine betaine-binding periplasmic protein precursor [K02002]
- proW_1 (SAMEA4384070_0833): Glycine betaine/L-proline transport system permease protein proW [K02001]
- proW_2 (SAMEA4384070_3850): Glycine betaine/L-proline transport system permease protein proW [K02001]
- proV_1 (SAMEA4384070_0832): Glycine betaine/L-proline transport ATP-binding protein ProV [K02000; EC 7.6.2.9]
- proV_3 (SAMEA4384070_3849): Glycine betaine/L-proline transport ATP-binding protein ProV [K02000; EC 7.6.2.9]
- opuBC (SAMEA4384070_1491): Choline-binding protein precursor [K05845]
- opuCC (SAMEA4384070_2353): Osmoprotectant-binding protein [K05845]
- yehY (SAMEA4384070_1492): Putative osmoprotectant uptake system permease protein yehY [K05846]
- yehW_1 (SAMEA4384070_1494): Putative osmoprotectant uptake system permease protein yehW [K05846]
- yehW_2 (SAMEA4384070_2352): Putative osmoprotectant uptake system permease protein yehW [K05846]
- yehW_3 (SAMEA4384070_2354): Putative osmoprotectant uptake system permease protein yehW [K05846]
- cysA_2 (SAMEA4384070_1493): Sulfate/thiosulfate import ATP-binding protein CysA [K05847; EC 7.6.2.9]
- proV_2 (SAMEA4384070_2351): Glycine betaine/L-proline transport ATP-binding protein ProV [K05847; EC 7.6.2.9]
- malE (SAMEA4384070_4438): Maltodextrin-binding protein [K10108]
- malF (SAMEA4384070_4439): Maltose transport system permease protein malF [K10109]
- malG (SAMEA4384070_4440): Maltose transport system permease protein malG [K10110]
- malK_1 (SAMEA4384070_2567): Maltose/maltodextrin import ATP-binding protein MalK [K10111; EC 7.5.2.-]
- malK_2 (SAMEA4384070_4436): Maltose/maltodextrin import ATP-binding protein MalK [K10111; EC 7.5.2.-]
- ugpC_2 (SAMEA4384070_2365): sn-glycerol-3-phosphate import ATP-binding protein UgpC [K10112; EC 7.5.2.-]
- SAMEA4384070_2571: Probable ABC transporter-binding protein DR_1438 precursor [K10236]
- ycjO_2 (SAMEA4384070_2570): Inner membrane ABC transporter permease protein ycjO [K10237]
- ycjP_3 (SAMEA4384070_2569): Inner membrane ABC transporter permease protein ycjP [K10238]
- mlaC (SAMEA4384070_4325): Probable phospholipid-binding protein mlaC precursor [K07323]
- mlaD (SAMEA4384070_4326): Probable phospholipid ABC transporter-binding protein mlaD [K02067]
- mlaE (SAMEA4384070_4327): Probable phospholipid ABC transporter permease protein mlaE [K02066]
- mlaB (SAMEA4384070_4324): Probable phospholipid ABC transporter-binding protein mlaB [K07122]
- mlaF (SAMEA4384070_4328): Probable phospholipid import ATP-binding protein MlaF [K02065]
- rbsB_5 (SAMEA4384070_4823): D-ribose-binding periplasmic protein precursor [K10439]
- rbsB_2 (SAMEA4384070_1066): D-ribose-binding periplasmic protein precursor [K10439]
- mglB_3 (SAMEA4384070_2474): D-galactose/D-glucose-binding protein [K10439]
- rbsB_4 (SAMEA4384070_3316): D-ribose-binding periplasmic protein precursor [K10439]
- rbsC_9 (SAMEA4384070_4824): Ribose transport system permease protein rbsC [K10440]
- rbsC_2 (SAMEA4384070_1065): Ribose transport system permease protein rbsC [K10440]
- rbsC_5 (SAMEA4384070_3314): Ribose transport system permease protein rbsC [K10440]
- rbsA_5 (SAMEA4384070_4825): Ribose import ATP-binding protein RbsA [K10441; EC 7.5.2.7]
- rbsA_2 (SAMEA4384070_1064): Ribose import ATP-binding protein RbsA [K10441; EC 7.5.2.7]
- araG_2 (SAMEA4384070_3315): Arabinose import ATP-binding protein AraG [K10441; EC 7.5.2.7]
- rbsD (SAMEA4384070_4826): D-ribose pyranase [K06726; EC 5.4.99.62]
- araF (SAMEA4384070_2314): L-arabinose-binding periplasmic protein precursor [K10537]
- rbsC_4 (SAMEA4384070_2316): Ribose transport system permease protein rbsC [K10538]
- araG_1 (SAMEA4384070_2315): Arabinose import ATP-binding protein AraG [K10539; EC 7.5.2.12]
- ytfQ (SAMEA4384070_4693): ABC transporter periplasmic-binding protein ytfQ precursor [K23508]
- yjfF (SAMEA4384070_4690): Inner membrane ABC transporter permease protein yjfF [K23509]
- ytfT (SAMEA4384070_4691): Inner membrane ABC transporter permease protein ytfT [K23509]
- rbsA_4 (SAMEA4384070_4692): Ribose import ATP-binding protein RbsA [K10820; EC 7.5.2.9]
- mglB_1 (SAMEA4384070_1600): D-galactose/D-glucose-binding protein [K10540]
- mglC (SAMEA4384070_1602): Galactoside transport system permease protein mglC [K10541]
- mglA_1 (SAMEA4384070_1601): Galactose/methyl galactoside import ATP-binding protein MglA [K10542; EC 7.5.2.11]
- xylF (SAMEA4384070_0065): D-xylose-binding periplasmic protein precursor [K10543]
- xylH (SAMEA4384070_0067): Xylose transport system permease protein xylH [K10544]
- xylG (SAMEA4384070_0066): Xylose import ATP-binding protein XylG [K10545; EC 7.5.2.10]
- rbsB_1 (SAMEA4384070_0172): D-ribose-binding periplasmic protein precursor [K17202]
- rbsC_1 (SAMEA4384070_0169): Ribose transport system permease protein rbsC [K17203]
- rbsA_1 (SAMEA4384070_0170): Ribose import ATP-binding protein RbsA [K17204]
- mglB_2 (SAMEA4384070_2006): D-galactose/D-glucose-binding protein [K17213]
- rbsB_3 (SAMEA4384070_2009): D-ribose-binding periplasmic protein precursor [K17213]
- rbsC_3 (SAMEA4384070_2008): Ribose transport system permease protein rbsC [K17214]
- mglA_2 (SAMEA4384070_2007): Galactose/methyl galactoside import ATP-binding protein MglA [K17215]
- SAMEA4384070_0207: glycerol-3-phosphate transporter periplasmic binding protein [K05813]
- ugpA (SAMEA4384070_0208): sn-glycerol-3-phosphate transport system permease protein ugpA [K05814]
- ycjP_1 (SAMEA4384070_0209): Inner membrane ABC transporter permease protein ycjP [K05815]
- ugpC_1 (SAMEA4384070_0210): sn-glycerol-3-phosphate import ATP-binding protein UgpC [K05816; EC 7.6.2.10]
- pstS (SAMEA4384070_4846): Phosphate-binding protein pstS precursor [K02040]
- sphX (SAMEA4384070_1079): phosphate binding protein [K02040]
- pstC_2 (SAMEA4384070_4847): Phosphate transport system permease protein pstC [K02037]
- pstC_1 (SAMEA4384070_3660): Phosphate transport system permease protein pstC [K02037]
- pstA_2 (SAMEA4384070_4848): Phosphate transport system permease protein pstA [K02038]
- pstA_1 (SAMEA4384070_3659): Phosphate transport system permease protein pstA [K02038]
- pstB (SAMEA4384070_4849): Phosphate import ATP-binding protein PstB [K02036; EC 7.3.2.1]
- pstB3 (SAMEA4384070_3658): Phosphate import ATP-binding protein PstB 3 [K02036; EC 7.3.2.1]
- phnD (SAMEA4384070_1463): Phosphate-import protein phnD precursor [K02044]
- phnE_1 (SAMEA4384070_1464): Phosphate-import permease protein phnE [K02042]
- phnE_2 (SAMEA4384070_1465): Phosphate-import permease protein phnE [K02042]
- phnC (SAMEA4384070_1462): Phosphate-import ATP-binding protein PhnC [K02041; EC 7.3.2.2]
- argT (SAMEA4384070_1430): Lysine-arginine-ornithine-binding periplasmic protein precursor [K10013]
- hisM (SAMEA4384070_3449): Histidine transport system permease protein hisM [K10015]
- hisQ (SAMEA4384070_3450): Histidine transport system permease protein hisQ [K10016]
- hisP (SAMEA4384070_3448): Histidine transport ATP-binding protein HisP [K10017; EC 7.4.2.1]
- glnH_2 (SAMEA4384070_1528): Glutamine-binding periplasmic protein precursor [K10036]
- glnP (SAMEA4384070_1527): Glutamine transport system permease protein glnP [K10037]
- glnQ_2 (SAMEA4384070_1526): Glutamine transport ATP-binding protein GlnQ [K10038; EC 7.4.2.1]
- artJ (SAMEA4384070_1703): ABC transporter arginine-binding protein 1 precursor [K09996]
- artI (SAMEA4384070_1706): Putative ABC transporter arginine-binding protein 2 precursor [K09997]
- artM_4 (SAMEA4384070_1704): Arginine ABC transporter permease protein ArtM [K09998]
- artQ_2 (SAMEA4384070_1705): Arginine ABC transporter permease protein ArtQ [K09999]
- artP (SAMEA4384070_1707): Arginine transport ATP-binding protein ArtP [K10000; EC 7.4.2.1]
- gltI (SAMEA4384070_1263): Glutamate/aspartate periplasmic-binding protein precursor [K10001]
- gltK_1 (SAMEA4384070_1261): Glutamate/aspartate transport system permease protein gltK [K10002]
- yecS_3 (SAMEA4384070_1262): Inner membrane amino-acid ABC transporter permease protein yecS [K10003]
- artM_3 (SAMEA4384070_1260): Arginine transport ATP-binding protein ArtM [K10004; EC 7.4.2.1]
- fliY_5 (SAMEA4384070_2950): Sulfate starvation-induced protein 7 [K02424]
- yecS_5 (SAMEA4384070_2949): Inner membrane amino-acid ABC transporter permease protein yecS [K10009]
- artM_7 (SAMEA4384070_2948): Arginine transport ATP-binding protein ArtM [K10010; EC 7.4.2.1]
- livJ_1 (SAMEA4384070_0201): Leu/Ile/Val/Thr-binding protein precursor [K01999]
- braC (SAMEA4384070_2598): Leucine-, isoleucine-, valine-, threonine-, and alanine-binding protein precursor [K01999]
- livJ_2 (SAMEA4384070_3281): Leu/Ile/Val-binding protein precursor [K01999]
- livH_1 (SAMEA4384070_0202): LIV-I protein H [K01997]
- livH_3 (SAMEA4384070_2594): LIV-I protein H [K01997]
- livH_6 (SAMEA4384070_3280): LIV-I protein H [K01997]
- SAMEA4384070_0203: leucine/isoleucine/valine transporter permease subunit [K01998]
- livH_4 (SAMEA4384070_2595): LIV-I protein H [K01998]
- livH_5 (SAMEA4384070_3279): LIV-I protein H [K01998]
- lptB_1 (SAMEA4384070_0204): Lipopolysaccharide export system ATP-binding protein LptB [K01995]
- lptB_2 (SAMEA4384070_2596): Lipopolysaccharide export system ATP-binding protein LptB [K01995]
- lptB_3 (SAMEA4384070_3278): Lipopolysaccharide export system ATP-binding protein LptB [K01995]
- livF_1 (SAMEA4384070_0205): LIV-I protein F [K01996]
- livF_4 (SAMEA4384070_2597): LIV-I protein F [K01996]
- livF_5 (SAMEA4384070_3277): LIV-I protein F [K01996]
- metQ_4 (SAMEA4384070_3235): D-methionine-binding lipoprotein metQ precursor [K02073]
- nlpA (SAMEA4384070_1420): Lipoprotein 28 precursor [K02073]
- metQ_1 (SAMEA4384070_2010): D-methionine-binding lipoprotein metQ precursor [K02073]
- metQ_2 (SAMEA4384070_2542): D-methionine-binding lipoprotein metQ precursor [K02073]
- metQ_3 (SAMEA4384070_3156): D-methionine-binding lipoprotein metQ precursor [K02073]
- metQ_5 (SAMEA4384070_3876): D-methionine-binding lipoprotein metQ precursor [K02073]
- metI_1 (SAMEA4384070_2544): D-methionine transport system permease protein metI [K02072]
- metI_2 (SAMEA4384070_3236): D-methionine transport system permease protein metI [K02072]
- metI_3 (SAMEA4384070_3875): D-methionine transport system permease protein metI [K02072]
- metN2 (SAMEA4384070_2543): Methionine import ATP-binding protein MetN 2 [K02071]
- metN_1 (SAMEA4384070_3237): Methionine import ATP-binding protein MetN [K02071]
- metN_2 (SAMEA4384070_3874): Methionine import ATP-binding protein MetN [K02071]
- amiC_1 (SAMEA4384070_1470): Aliphatic amidase expression-regulating protein [K11959]
- SAMEA4384070_1471: (S)-limonene 6-monooxygenase [K11959]
- livH_2 (SAMEA4384070_1472): LIV-I protein H [K11960]
- SAMEA4384070_1473: leucine/isoleucine/valine transporter permease subunit [K11961]
- cbiO (SAMEA4384070_1474): Cobalt import ATP-binding protein CbiO [K11962]
- livF_2 (SAMEA4384070_1370): LIV-I protein F [K11963]
- livF_3 (SAMEA4384070_1475): LIV-I protein F [K11963]
- mppA (SAMEA4384070_2651): Periplasmic murein peptide-binding protein precursor [K15580]
- oppA_1 (SAMEA4384070_2741): Periplasmic oligopeptide-binding protein precursor [K15580]
- oppA_2 (SAMEA4384070_2742): Periplasmic oligopeptide-binding protein precursor [K15580]
- oppB (SAMEA4384070_2740): Oligopeptide transport system permease protein oppB [K15581]
- oppC (SAMEA4384070_2739): Oligopeptide transport system permease protein oppC [K15582]
- gsiA_10 (SAMEA4384070_2738): Glutathione import ATP-binding protein GsiA [K15583]
- gsiA_9 (SAMEA4384070_2737): Glutathione import ATP-binding protein GsiA [K10823]
- dppA_1 (SAMEA4384070_0103): Dipeptide-binding protein [K12368]
- dppA_3 (SAMEA4384070_1014): Dipeptide-binding protein [K12368]
- dppA_7 (SAMEA4384070_3562): Dipeptide-binding protein [K12368]
- dppB_1 (SAMEA4384070_0104): Dipeptide transport system permease protein dppB [K12369]
- dppC (SAMEA4384070_0105): Dipeptide transport system permease protein dppC [K12370]
- gsiA_1 (SAMEA4384070_0106): Glutathione import ATP-binding protein GsiA [K12371]
- gsiA_2 (SAMEA4384070_0107): Glutathione import ATP-binding protein GsiA [K12372]
- dppA_5 (SAMEA4384070_2668): Dipeptide-binding protein [K19226]
- sapB_2 (SAMEA4384070_2669): Peptide transport system permease protein sapB [K19227]
- sapC (SAMEA4384070_2670): Peptide transport system permease protein sapC [K19228]
- gsiA_7 (SAMEA4384070_2671): Glutathione import ATP-binding protein GsiA [K19229]
- gsiA_8 (SAMEA4384070_2672): Glutathione import ATP-binding protein GsiA [K19230]
- gsiB_1 (SAMEA4384070_1590): Glutathione-binding protein gsiB precursor [K13889]
- gsiC (SAMEA4384070_1591): Glutathione transport system permease protein gsiC [K13890]
- gsiD_1 (SAMEA4384070_1592): Glutathione transport system permease protein gsiD [K13891]
- gsiA_4 (SAMEA4384070_1589): Glutathione import ATP-binding protein GsiA [K13892]
- appA_2 (SAMEA4384070_3359): Oligopeptide-binding protein AppA precursor [K13893]
- yejB (SAMEA4384070_3360): Inner membrane ABC transporter permease protein yejB [K13894]
- yejE (SAMEA4384070_3361): Inner membrane ABC transporter permease protein yejE [K13895]
- gsiA_16 (SAMEA4384070_3362): Glutathione import ATP-binding protein GsiA [K13896]
- fepB (SAMEA4384070_3558): Ferrienterobactin-binding periplasmic protein precursor [K23185]
- fepD (SAMEA4384070_3559): Ferric enterobactin transport system permease protein fepD [K23186]
- fepG (SAMEA4384070_3560): Ferric enterobactin transport system permease protein fepG [K23187]
- yusV (SAMEA4384070_3561): Probable siderophore transport system ATP-binding protein YusV [K23188; EC 7.2.2.17, 7.2.2.-]
- fhuD (SAMEA4384070_4097): Iron(III)-hydroxamate-binding protein fhuD [K23227]
- fhuB (SAMEA4384070_4096): Iron(III)-hydroxamate import system permease protein fhuB [K23228]
- fhuC_3 (SAMEA4384070_4098): Iron(3+)-hydroxamate import ATP-binding protein FhuC [K10829; EC 7.2.2.16]
- btuF (SAMEA4384070_0810): Vitamin B12-binding protein precursor [K06858]
- btuC (SAMEA4384070_2209): Vitamin B12 import system permease protein BtuC [K06073]
- btuD (SAMEA4384070_2211): Vitamin B12 import ATP-binding protein BtuD [K06074; EC 7.6.2.8]
- znuA (SAMEA4384070_2816): High-affinity zinc uptake system protein znuA precursor [K09815]
- znuB (SAMEA4384070_2818): High-affinity zinc uptake system membrane protein znuB [K09816]
- znuC (SAMEA4384070_2817): Zinc import ATP-binding protein ZnuC [K09817; EC 7.2.2.20]
- SAMEA4384070_2189: Uncharacterized periplasmic iron-binding protein HI_0362 precursor [K11604]
- mntB_3 (SAMEA4384070_2187): Manganese transport system membrane protein mntB [K11605]
- mntB_2 (SAMEA4384070_2186): Manganese transport system membrane protein mntB [K11606]
- ecfA1 (SAMEA4384070_2188): Energy-coupling factor transporter ATP-binding protein EcfA 1 [K11607]
- kpsM (SAMEA4384070_1644): Polysialic acid transport protein kpsM [K09690]
- tagH (SAMEA4384070_1645): Teichoic acids export ATP-binding protein TagH [K09691; EC 7.5.2.14]
- lolC (SAMEA4384070_2072): Lipoprotein-releasing system transmembrane protein lolC [K09808]
- lolE (SAMEA4384070_2074): Lipoprotein-releasing system transmembrane protein lolE [K09808]
- lolD_3 (SAMEA4384070_2073): Lipoprotein-releasing system ATP-binding protein LolD [K09810; EC 7.6.2.-]
- ccmD (SAMEA4384070_3507): Cytochrome c-type biogenesis protein CcmD [K02196]
- ccmC (SAMEA4384070_3508): Cytochrome c-type biogenesis protein CcmC [K02195]
- ccmB (SAMEA4384070_3509): Cytochrome c-type biogenesis protein CcmB [K02194]
- ccmA (SAMEA4384070_3510): Cytochrome c biogenesis ATP-binding export protein CcmA [K02193; EC 7.6.2.5]
- lptF (SAMEA4384070_0577): Lipopolysaccharide export system permease protein lptF [K07091]
- lptG (SAMEA4384070_0578): Lipopolysaccharide export system permease protein lptG [K11720]
- lptB_4 (SAMEA4384070_4334): Lipopolysaccharide export system ATP-binding protein LptB [K06861; EC 7.5.2.5]
- ftsX (SAMEA4384070_0195): Cell division protein FtsX [K09811]
- ftsE (SAMEA4384070_0194): Cell division ATP-binding protein FtsE [K09812]
- msbA_2 (SAMEA4384070_1751): Lipid A export ATP-binding/permease protein MsbA [K11085; EC 7.5.2.6]
- yheI (SAMEA4384070_1132): Probable multidrug resistance ABC transporter ATP-binding/permease protein YheI [K18889]
- mdlB (SAMEA4384070_1133): Multidrug resistance-like ATP-binding protein MdlB [K18890]
- apxIB (SAMEA4384070_2389): RTX-I toxin determinant B [K13409]
- SAMEA4384070_4001: Putative multidrug export ATP-binding/permease protein SAV1866 [K24821]
- prsD (SAMEA4384070_1637): Type I secretion system ATP-binding protein PrsD [K12536]
- msbA_1 (SAMEA4384070_1731): Lipid A export ATP-binding/permease protein MsbA [K16012]
- cydD (SAMEA4384070_1732): ATP-binding/permease protein CydD [K16013]
- macB_1 (SAMEA4384070_1725): Macrolide export ATP-binding/permease protein MacB [K05685; EC 7.6.2.-]
- macB_2 (SAMEA4384070_1894): Macrolide export ATP-binding/permease protein MacB [K05685; EC 7.6.2.-]
- macB_3 (SAMEA4384070_3582): Macrolide export ATP-binding/permease protein MacB [K05685; EC 7.6.2.-]
- yojI (SAMEA4384070_3972): ABC transporter ATP-binding protein YojI [K06159]
- yddA (SAMEA4384070_3969): CDS102 [K02471]
